Organism: Eucalyptus grandis
Source: MapMan bin assignment (PLAZA 5.0)

FLS2-BAK1 flagellin receptor complex (7):
LOC104450799, LOC104454298, LOC104440808, LOC104419928, LOC104436578, LOC104420883, LOC104432731

Protein kinase (2):
LOC104448911, LOC104453460

Protein kinase (3):
- LOC104425076 (serine/threonine-protein kinase PCRK1)
- LOC104432730 (serine/threonine-protein kinase PCRK1)
- LOC104421779 (serine/threonine-protein kinase PCRK1)

MapMan bin: External stimuli response > pathogen > pattern-triggered immunity (PTI) network > bacterial elicitor response
Identifier: 26.9.1.1
Parent bin: External stimuli response > pathogen > pattern-triggered immunity (PTI) network
Child terms with annotated genes: External stimuli response > pathogen > pattern-triggered immunity (PTI) network > bacterial elicitor response > FLS2-BAK1 flagellin receptor complex (7); External stimuli response > pathogen > pattern-triggered immunity (PTI) network > bacterial elicitor response > protein kinase (BSK1) (2); External stimuli response > pathogen > pattern-triggered immunity (PTI) network > bacterial elicitor response > protein kinase (PCRK) (3)
